Drug metabolism in Bacteroides barnesiae DSM 18169 JCM 13652
Subsystem of AGORA2 Bacteroides barnesiae DSM 18169 JCM 13652, a genome-scale metabolic model of Bacteroides barnesiae DSM 18169 JCM 13652, version 2.01. It holds 7 reactions and 3 genes.

reaction | equation | compartment | EC | gene rule | PMID
56DFURADH: Dihydrouracil Dehydrogenase (NADP) (5,6-dihydro-fluorouracil) | 5,6-Dihydro-5-fluorouracil + NADP+ <=> 5-Fluorouracil + H+ + NADPH | cytosol | - | 1121094.3.1824_36.peg | -
ALKP_R788epp: Glycerone Phosphate Phosphohydrolase (Fostamatinib), periplasmatic | O2 [periplasm] + R788 (Fostamatinib) [periplasm] => CO2 [periplasm] + H+ [cytosol] + phosphate [cytosol] + R406 [periplasm] | several | - | - | -
DFDCYTDD: Cytidine Deaminase (Gemcitabine) | Gemcitabine + H2O + H+ => 2,2-Difluorodeoxyuridine + Ammonium | cytosol | - | 1121094.3.1781.peg | -
GALASE_LACTLepp: B-Galactosidase (Lactulose), Extracellular, periplasmatic | H2O + Lactulose => D-Fructose + D-Galactose | periplasm | - | - | -
GCHOLBHSepp: Glycocholate hydrolysis by bile salt hydrolase (EC 3.5.1.24), periplasmatic | glycocholate + H2O => Cholate + Glycine + H+ | periplasm | - | - | -
PYNP_BRV: Pyrimidine-Nucleoside Phosphorylase (Brivudine) | 2 Brivudine + O2 + 2 phosphate => 2 (E)-5-(2-Bromovinyl)Uracil + 2 alpha-D-Ribose 1-phosphate | cytosol | - | 1121094.3.1341_17.peg | -
PYNP_SRV: Pyrimidine-Nucleoside Phosphorylase (Sorivudine) | phosphate + Sorivudine => (E)-5-(2-Bromovinyl)Uracil + alpha-D-Ribose 1-phosphate | cytosol | - | 1121094.3.1341_17.peg | -